A KEGG organism pathway
Organism: Castor canadensis (American beaver) (Eukaryotes > Animals > Mammals > Rodents)
Derived from the reference map by orthology, which does not show that the pathway is active here.

Interactions and regulation (reference wiring, genes placed by orthology)
* 109677675 [PRL] group (109677675 [PRL], 109677676 [PRL], 109677677 [PRL], 109677679 [PRL], 109677682 [PRL], 109677683 [PRL], 109677684 [PRL], 109680230 [PRL], 109680233 [PRL], 109680235 [PRL], 109703272 [PRL], 109703273 [PRL]) activates Prlr.
* Prlr activates Jak2.
* Jak2 activates Shc1 group (Shc1, Shc2, Shc3, Shc4).
* Shc1 group activates Src and Grb2.
* Src activates Pik3cd group (Pik3cd, Pik3ca, Pik3r3, Pik3r1, 109682554 [PIK3R1_2_3]).
* Pik3cd group activates Phosphatidylinositol-3,4,5-trisphosphate.
* Phosphatidylinositol-3,4,5-trisphosphate activates Akt3/Akt2/Akt1.
* Akt3/Akt2/Akt1 inhibits Foxo3 by phosphorylation.
* Foxo3 induces expression of Galt.
* Grb2 activates Sos1/Sos2.
* Sos1/Sos2 activates Hras/Kras/Nras.
* Hras/Kras/Nras activates Raf1 and Mapk9/Mapk8/Mapk10.
* Mapk9/Mapk8/Mapk10 activates Mapk14 group (Mapk14, Mapk13, Mapk11, Mapk12).
* Mapk14 group activates Mapk3/Mapk1.
* Mapk3/Mapk1 indirectly activates Fos.
* Fos induces expression of Ccnd1.
* Raf1 activates Map2k1/Map2k2 by phosphorylation.
* Raf1 activates Pik3cd group.
* Raf1 activates Phosphatidylinositol-3,4,5-trisphosphate.
* Akt3/Akt2/Akt1 inhibits Gsk3b by phosphorylation.
* Gsk3b inhibits Ccnd1 by phosphorylation.
* Map2k1/Map2k2 activates Mapk3/Mapk1 by phosphorylation.
* Jak2 activates Stat1 group (Stat1, Stat3, Stat5a, Stat5b, 109679865 [STAT1]).
* Stat1 group induces expression of Ccnd1, Cish, Tnfsf11, Elf5, Csn2, Lhcgr, Irf1, Th, Prlr, Slc2a2, Gck, Ccnd2/109688461 [CCND2] and Ins.
* Cish inhibits Prlr.
* Socs1 group (Socs1, Socs2, Socs3, Socs4, Socs5, Socs7, Socs6) inhibits Jak2 and Stat1 group.
* Tnfsf11 activates Tnfrsf11a.
* Tnfrsf11a indirectly activates Nfkb1/Rela.
* Nfkb1/Rela induces expression of Ccnd1.
* Cga/Lhb activates Lhcgr.
* Lhcgr indirectly activates Cyp17a1.

Genes
* Th (109689795): tyrosine 3-monooxygenase isoform X1 [K00501; EC 1.14.16.2]
* Cyp17a1 (109691327): steroid 17-alpha-hydroxylase/17,20 lyase [K00512; EC 1.14.14.19, 1.14.14.32]
* Pik3cd (109681900): phosphatidylinositol 4,5-bisphosphate 3-kinase catalytic subunit delta isoform isoform X1 [K00922; EC 2.7.1.153]
* Pik3ca (109689664): phosphatidylinositol 4,5-bisphosphate 3-kinase catalytic subunit alpha isoform isoform X1 [K00922; EC 2.7.1.153]
* Galt (109694668): galactose-1-phosphate uridylyltransferase isoform X1 [K00965; EC 2.7.7.12]
* Nfkb1 (109682963): nuclear factor NF-kappa-B p105 subunit [K02580]
* Pik3r3 (109682432): phosphatidylinositol 3-kinase regulatory subunit gamma [K02649]
* 109682554: phosphatidylinositol 3-kinase regulatory subunit beta [K02649]
* Pik3r1 (109694666): phosphatidylinositol 3-kinase regulatory subunit alpha isoform X1 [K02649]
* Hras (109698042): GTPase HRas isoform X1 [K02833]
* Gsk3b (109685333): glycogen synthase kinase-3 beta [K03083; EC 2.7.11.26]
* Sos1 (109685242): son of sevenless homolog 1 [K03099]
* Sos2 (109686538): son of sevenless [K03099]
* Lhcgr (109678625): lutropin-choriogonadotropic hormone receptor [K04248]
* Grb2 (109681589): growth factor receptor-bound protein 2 isoform X1 [K04364]
* Raf1 (109694940): RAF proto-oncogene serine/threonine-protein kinase isoform X1 [K04366; EC 2.7.11.1]
* Map2k1 (109687824): dual specificity mitogen-activated protein kinase kinase 1 isoform X1 [K04368; EC 2.7.12.2]
* Map2k2 (109687808): dual specificity mitogen-activated protein kinase kinase 2 isoform X1 [K04369; EC 2.7.12.2]
* Mapk3 (109683259): mitogen-activated protein kinase 3 [K04371; EC 2.7.11.24]
* Mapk1 (109684381): mitogen-activated protein kinase 1 isoform X1 [K04371; EC 2.7.11.24]
* Fos (109694000): proto-oncogene c-Fos [K04379]
* Mapk9 (109686728): mitogen-activated protein kinase 9 isoform X1 [K04440; EC 2.7.11.24]
* Mapk8 (109686738): mitogen-activated protein kinase 8 isoform X1 [K04440; EC 2.7.11.24]
* Mapk10 (109703004): mitogen-activated protein kinase 10-like [K04440; EC 2.7.11.24]
* Mapk14 (109689849): mitogen-activated protein kinase 14 isoform X1 [K04441; EC 2.7.11.24]
* Mapk13 (109689865): mitogen-activated protein kinase 13 [K04441; EC 2.7.11.24]
* Mapk11 (109697389): mitogen-activated protein kinase 11 isoform X1 [K04441; EC 2.7.11.24]
* Mapk12 (109697648): mitogen-activated protein kinase 12 [K04441; EC 2.7.11.24]
* Jak2 (109692635): tyrosine-protein kinase JAK2 isoform X1 [K04447; EC 2.7.10.2]
* Akt3 (109686235): RAC-gamma serine/threonine-protein kinase [K04456; EC 2.7.11.1]
* Akt2 (109688536): RAC-beta serine/threonine-protein kinase isoform X1 [K04456; EC 2.7.11.1]
* Akt1 (109691810): RAC-alpha serine/threonine-protein kinase isoform X1 [K04456; EC 2.7.11.1]
* Ccnd1 (109696351): G1/S-specific cyclin-D1 [K04503]
* Ins (109689794): insulin [K04526]
* Stat3 (109687324): signal transducer and activator of transcription 3 isoform X1 [K04692]
* Socs1 (109676553): LOW QUALITY PROTEIN: suppressor of cytokine signaling 1 [K04694]
* Socs2 (109688786): suppressor of cytokine signaling 2 [K04695]
* Socs3 (109683139): suppressor of cytokine signaling 3 [K04696]
* Socs4 (109693954): suppressor of cytokine signaling 4 [K04697]
* Socs5 (109681228): suppressor of cytokine signaling 5 [K04698]
* Socs7 (109683389): suppressor of cytokine signaling 6/7 [K04699]
* Socs6 (109698880): suppressor of cytokine signaling 6/7 [K04699]
* Cish (109693222): cytokine inducible SH2-containing protein [K04701]
* Rela (109687142): transcription factor p65 isoform X1 [K04735]
* Prlr (109690880): prolactin receptor isoform X1 [K05081]
* Tnfrsf11a (109685497): tumor necrosis factor receptor superfamily member 11A [K05147]
* 109677675: prolactin [K05439]
* 109677676: prolactin [K05439]
* 109677677: prolactin [K05439]
* 109677679: prolactin [K05439]
* 109677682: prolactin [K05439]
* 109677683: prolactin [K05439]
* 109677684: prolactin [K05439]
* 109680230: prolactin [K05439]
* 109680233: prolactin [K05439]
* 109680235: prolactin [K05439]
* 109703272: prolactin [K05439]
* 109703273: prolactin [K05439]
* Tnfsf11 (109700348): tumor necrosis factor ligand superfamily member 11 [K05473]
* Src (109702281): proto-oncogene tyrosine-protein kinase Src [K05704; EC 2.7.10.2]
* Shc1 (109688030): LOW QUALITY PROTEIN: SHC-transforming protein 1 [K06279]
* Slc2a2 (109682261): solute carrier family 2, facilitated glucose transporter member 2 [K07593]
* Kras (109687060): GTPase KRas [K07827]
* Nras (109696062): GTPase NRas [K07828]
* Lhb (109682662): LOW QUALITY PROTEIN: lutropin subunit beta [K08521]
* Cga (109675369): glycoprotein hormones alpha chain [K08522]
* Foxo3 (109700754): forkhead box protein O3 [K09408]
* Irf1 (109694189): interferon regulatory factor 1 [K09444]
* Ccnd2 (109688460): G1/S-specific cyclin-D2 [K10151]
* 109688461: G1/S-specific cyclin-D2 [K10151]
* 109679865: LOW QUALITY PROTEIN: signal transducer and activator of transcription 1-alpha/beta-like [K11220]
* Stat1 (109682738): signal transducer and activator of transcription 1-alpha/beta [K11220]
* Stat5a (109687323): signal transducer and activator of transcription 5A [K11223]
* Stat5b (109692057): signal transducer and activator of transcription 5B [K11224]
* Gck (109685901): glucokinase [K12407; EC 2.7.1.2]
* Elf5 (109698511): E74-like factor 5 [K17101]
* Csn2 (109702102): beta-casein [K17107]
* Shc2 (109686083): LOW QUALITY PROTEIN: SHC-transforming protein 2 [K17447]
* Shc3 (109675955): SHC-transforming protein 3 [K17448]
* Shc4 (109684252): SHC-transforming protein 4 [K17449]

The pathway described above: Prolactin signaling pathway - Castor canadensis (American beaver)
KEGG pathway ccan04917
Class: Organismal Systems > Endocrine system

Prolactin (PRL) is a polypeptide hormone known to be involved in a wide range of biological functions including osmoregulation, lactation, reproduction, growth and development, endocrinology and metabolism, brain and behavior, and immunomodulation. PRL mediates its action through PRLR, a transmembrane protein of the hematopoietin cytokine receptor superfamily. At the protein level, the long PRLR isoform (long-R) and several short PRLR isoforms (short-R) have been detected. Acting through the long-R, PRL activates many signaling cascades including Jak2/Stat, the major cascade, Src kinase, phosphatidylinositol-3-kinase (PI3K)/AKT, and mitogen-activated protein kinase (MAPK) pathways. PRL cannot activate Jak2/Stat5 through the short-R, but can activate pathways including MAPK and PI3K pathways.
